# Chromatin organisation > post-translational histone modification > histone deacetylation > HD1 histone deacetylase family > class-I histone deacetylase activities > SNL-HDA19 histone deacetylase complex > key scaffold component SNL

Organism: Secale cereale
Source: MapMan bin assignment (PLAZA 5.0)

Genes assigned to this bin (3):
- GWHGASIY012622
- GWHGASIY000232
- GWHGASIY012635

Identifier: 12.3.2.1.1.2.2
Parent bin: Chromatin organisation > post-translational histone modification > histone deacetylation > HD1 histone deacetylase family > class-I histone deacetylase activities > SNL-HDA19 histone deacetylase complex
